DTTP biosynthesis in Glaesserella australis

Class: Pyrimidine metabolism. Proteins placed by automatic annotation (unreviewed entries).

Member: thymidylate synthase (EC 2.1.1.45). Genes: thyA (C5N92_11065, A0A328BU95)
  dUMP + (6R)-5,10-methylene-5,6,7,8-tetrahydrofolate = 7,8-dihydrofolate + dTMP [RHEA:12104]
